Organism: Homo sapiens
Evidence: text mining, prediction, high-throughput screens or automatic expansion of pathway diagrams; not curated as such by hand

Text-mined or predicted regulation:
Transcription factors without a cited paper, each regulates transcription of [this gene product]: CEBPA, CTCF, E2F1, E2F4, EGR1, ESR1, ETS1, FOS, GATA3, MITF, SPI1, STAT1, TAL1, TFAP2C, ZNF263 [PAZAR, DoRothEA confidence D]

Intercellular roles and location: intracellular, transmembrane

Target: TBC1D13
Identifier: Q9NVG8
Protein name: TBC1 domain family member 13